KBase model GCF_001021975.1: D-Glutamine and D-glutamate metabolism
Organism: Chryseobacterium gallinarum
3 reactions and 3 genes.
The model file names no subsystems; reactions are grouped by the subsystem or pathway that their identifiers have in BiGG, VMH, KEGG or MetaCyc, so a group may be only a fragment of its pathway.

- ATP + L-Alanine + UDP-MurNAc => ADP + Phosphate + H+ + UDP-N-acetylmuramoyl-L-alanine in the cytosol. UDP-N-acetylmuramate:L-alanine ligase (ADP-forming) (EC 6.3.2.8), encoded by OK18_RS07280. KEGG R03193.
- ATP + D-Glutamate + UDP-N-acetylmuramoyl-L-alanine => ADP + Phosphate + H+ + UDP-N-acetylmuramoyl-L-alanyl-D-glutamate in the cytosol. UDP-N-acetylmuramoyl-L-alanine:D-glutamate ligase(ADP-forming) (EC 6.3.2.9), encoded by OK18_RS07265. KEGG R02783.
- L-Glutamate <=> D-Glutamate in the cytosol. glutamate racemase (EC 5.1.1.3), encoded by OK18_RS11305. KEGG R00260.

Genes: OK18_RS07280, OK18_RS07265, OK18_RS11305